Glycolysis in Nocardioides psychrotolerans

Class: Carbohydrate degradation. Proteins placed by automatic annotation (unreviewed entries).

Sub-pathway: D-glyceraldehyde 3-phosphate and glycerone phosphate from D-glucose
Step 2 of 4: glucose-6-phosphate isomerase (EC 5.3.1.9). Genes: pgi (SAMN05216561_11064, A0A1I3JA35)
  alpha-D-glucose 6-phosphate = beta-D-fructose 6-phosphate [RHEA:11816]
Step 3 of 4: diphosphate--fructose-6-phosphate 1-phosphotransferase (EC 2.7.1.90). Genes: pfp (SAMN05216561_102399, A0A1I3D8S7)
  beta-D-fructose 6-phosphate + diphosphate = beta-D-fructose 1,6-bisphosphate + phosphate + H(+) [RHEA:13613]
Step 4 of 4: fructose-bisphosphate aldolase (EC 4.1.2.13). Genes: SAMN05216561_12223 (A0A1I3PWK1)
  beta-D-fructose 1,6-bisphosphate = D-glyceraldehyde 3-phosphate + dihydroxyacetone phosphate [RHEA:14729]

Sub-pathway: D-glyceraldehyde 3-phosphate from glycerone phosphate
Step 1 of 1: triose-phosphate isomerase (EC 5.3.1.1). Genes: tpiA (SAMN05216561_11058, A0A1I3J9K7)
  D-glyceraldehyde 3-phosphate = dihydroxyacetone phosphate [RHEA:18585]

Sub-pathway: pyruvate from D-glyceraldehyde 3-phosphate
Step 2 of 5: phosphoglycerate kinase (EC 2.7.2.3). Genes: pgk (SAMN05216561_11057, A0A1I3J931)
  (2R)-3-phosphoglycerate + ATP = (2R)-3-phospho-glyceroyl phosphate + ADP [RHEA:14801]
Step 3 of 5: phosphoglycerate mutase (2,3-diphosphoglycerate-dependent) (EC 5.4.2.11); phosphoglycerate mutase (2,3-diphosphoglycerate-independent) (EC 5.4.2.12). Genes: gpmA (SAMN05216561_101396, A0A1I3BYC0)
  (2R)-2-phosphoglycerate = (2R)-3-phosphoglycerate [RHEA:15901]
Step 4 of 5: phosphopyruvate hydratase (EC 4.2.1.11). Genes: eno (SAMN05216561_10712, A0A1I3H2T7)
  (2R)-2-phosphoglycerate = phosphoenolpyruvate + H2O [RHEA:10164]
Step 5 of 5: pyruvate kinase (EC 2.7.1.40). Genes: SAMN05216561_10540 (A0A1I3FLG3)
  pyruvate + ATP = phosphoenolpyruvate + ADP + H(+) [RHEA:18157]
